Organism: Trochodendron aralioides
Source: MapMan bin assignment (PLAZA 5.0)

Component ASH2 (2):
TAR623G0783, TAR633G1546

Component RBL (3):
TAR376G0596 TAR381G0930 TAR625G1450

Component WDR5 (3):
TAR365G0759, TAR376G1143, TAR628G0306

Auxiliary component S2Lb (1):
TAR381G1416

MapMan bin: Chromatin organisation > post-translational histone modification > histone lysine methylation > COMPASS histone trimethylation complex
Identifier: 12.3.3.1
Parent bin: Chromatin organisation > post-translational histone modification > histone lysine methylation
Child terms with annotated genes: Chromatin organisation > post-translational histone modification > histone lysine methylation > COMPASS histone trimethylation complex > component ASH2 (2); Chromatin organisation > post-translational histone modification > histone lysine methylation > COMPASS histone trimethylation complex > component RBL (3); Chromatin organisation > post-translational histone modification > histone lysine methylation > COMPASS histone trimethylation complex > component WDR5 (3); Chromatin organisation > post-translational histone modification > histone lysine methylation > COMPASS histone trimethylation complex > auxiliary component S2Lb (1)
